Thiamine diphosphate biosynthesis in Acetobacter nitrogenifigens DSM 23921 = NBRC 105050

Class: Cofactor biosynthesis. Proteins placed by automatic annotation (unreviewed entries).

Sub-pathway: thiamine diphosphate from thiamine phosphate
Step 1 of 1: thiamine-phosphate kinase (EC 2.7.4.16). Genes: thiL (ANI02nite_25360, A0A511XCJ6)
  thiamine phosphate + ATP = thiamine diphosphate + ADP [RHEA:15913]

Not placed at a step:
Member: D-amino-acid oxidase (EC 1.4.3.3). Genes: thiO (ANI02nite_28690, A0A511XDL3)
  a D-alpha-amino acid + O2 + H2O = a 2-oxocarboxylate + H2O2 + NH4(+) [RHEA:21816]
Member: phosphomethylpyrimidine synthase (EC 4.1.99.17). Genes: thiC (ANI02nite_09030, A0A511X7U7)
  5-amino-1-(5-phospho-beta-D-ribosyl)imidazole + S-adenosyl-L-methionine = 4-amino-2-methyl-5-(phosphooxymethyl)pyrimidine + CO + 5'-deoxyadenosine + formate + L-methionine + 3 H(+) [RHEA:24840]
Member: thiazole synthase (EC 2.8.1.10). Genes: thiG (ANI02nite_20300, A0A511XB27)
  [ThiS sulfur-carrier protein]-C-terminal-Gly-aminoethanethioate + 2-iminoacetate + 1-deoxy-D-xylulose 5-phosphate = [ThiS sulfur-carrier protein]-C-terminal Gly-Gly + 2-[(2R,5Z)-2-carboxy-4-methylthiazol-5(2H)-ylidene]ethyl phosphate + 2 H2O + H(+) [RHEA:26297]
Other members. Genes: ANI02nite_07860 (A0A511X7I9)
